EMBL GEMs Idiomarina salinarum ISL 52: Fatty Acid Metabolism
Organism: Idiomarina salinarum ISL 52
6 reactions and 5 genes.
The model file names no subsystems; reactions are grouped by the subsystem or pathway that their identifiers have in BiGG, VMH, KEGG or MetaCyc, so a group may be only a fragment of its pathway.

1. Palmitoyl CoA desaturase  n C160CoA   n C161CoA, EC 1.14.19.1
   H+ + NADPH + O2 + Palmitoyl-CoA (n-C16:0CoA) -> 2 H2O + Hexadecenoyl-CoA (n-C16:1CoA) + NADP+  (cytosol)
   Genes: WP_051986119.1

2. Stearoyl CoA desaturase  n C180CoA   n C181CoA, EC 1.14.19.1
   H+ + NADPH + O2 + Stearoyl-CoA (n-C18:0CoA) -> 2 H2O + NADP+ + Octadecenoyl-CoA (n-C18:1CoA)  (cytosol)
   Genes: WP_051986119.1

3. Fatty acid oxidation (tetradecanoate)
   ATP + 7 CoA + 6 FAD + 6 H2O + 6 NAD+ + Tetradecanoate (n-C14:0) -> 7 Acetyl-CoA + AMP + 6 FADH2 + 6 H+ + 6 NADH + Diphosphate  (cytosol)
   Genes: WP_034773985.1 and WP_034775430.1 and WP_034775432.1 and WP_034777222.1

4. Fatty acid oxidation (n-C16:0)
   ATP + 8 CoA + 7 FAD + 7 H2O + Hexadecanoate (n-C16:0) + 7 NAD+ -> 8 Acetyl-CoA + AMP + 7 FADH2 + 7 H+ + 7 NADH + Diphosphate  (cytosol)
   Genes: WP_034773985.1 and WP_034775430.1 and WP_034775432.1 and WP_034777222.1

5. Fatty acid oxidation (octadecanoate)
   ATP + 9 CoA + 8 FAD + 8 H2O + 8 NAD+ + Octadecanoate (n-C18:0) -> 9 Acetyl-CoA + AMP + 8 FADH2 + 8 H+ + 8 NADH + Diphosphate  (cytosol)
   Genes: WP_034773985.1 and WP_034775430.1 and WP_034775432.1 and WP_034777222.1

6. PLCD
   H2O + Phosphatidyl 1D myo inositol -> 1,2-Diacyl-sn-glycerol (dihexadecanoyl, n-C16:0) + H+ + 1D-myo-Inositol 1-phosphate  (cytosol)

Genes: WP_051986119.1, WP_034773985.1, WP_034775430.1, WP_034775432.1, WP_034777222.1